Organism: Lophium mytilinum. Proteins placed by automatic annotation (unreviewed entries).

Member: molybdopterin synthase (EC 2.8.1.12). Genes: cnxH (BU16DRAFT_26711, A0A6A6RF41)
  2 [molybdopterin-synthase sulfur-carrier protein]-C-terminal-Gly-aminoethanethioate + cyclic pyranopterin phosphate + H2O = molybdopterin + 2 [molybdopterin-synthase sulfur-carrier protein]-C-terminal Gly-Gly + 2 H(+) [RHEA:26333]
Member: molybdopterin molybdotransferase (EC 2.10.1.1); molybdopterin adenylyltransferase (EC 2.7.7.75). Genes: BU16DRAFT_483980 (A0A6A6QXA9)
  adenylyl-molybdopterin + molybdate = Mo-molybdopterin + AMP + H(+) [RHEA:35047]
  molybdopterin + ATP + H(+) = adenylyl-molybdopterin + diphosphate [RHEA:31331]
Member: molybdopterin-synthase adenylyltransferase (EC 2.7.7.80); molybdopterin synthase sulfurtransferase (EC 2.8.1.11). Genes: uba4 (BU16DRAFT_513588, A0A6A6QRS1)
  [molybdopterin-synthase sulfur-carrier protein]-C-terminal Gly-Gly + ATP + H(+) = [molybdopterin-synthase sulfur-carrier protein]-C-terminal Gly-Gly-AMP + diphosphate [RHEA:43616]
  [molybdopterin-synthase sulfur-carrier protein]-C-terminal Gly-Gly-AMP + S-sulfanyl-L-cysteinyl-[cysteine desulfurase] + AH2 = [molybdopterin-synthase sulfur-carrier protein]-C-terminal-Gly-aminoethanethioate + L-cysteinyl-[cysteine desulfurase] + A + AMP + 2 H(+) [RHEA:48612]
Member: GTP 3',8-cyclase (EC 4.1.99.22). Genes: BU16DRAFT_508256 (A0A6A6R073)
  GTP + AH2 + S-adenosyl-L-methionine = (8S)-3',8-cyclo-7,8-dihydroguanosine 5'-triphosphate + 5'-deoxyadenosine + L-methionine + A + H(+) [RHEA:49576]
Member: cyclic pyranopterin monophosphate synthase (EC 4.6.1.17). Genes: BU16DRAFT_459039 (A0A6A6QZ12)
  (8S)-3',8-cyclo-7,8-dihydroguanosine 5'-triphosphate = cyclic pyranopterin phosphate + diphosphate [RHEA:49580]
Other members. Genes: cnxG (BU16DRAFT_532312, A0A6A6Q871)

Pathway: molybdopterin biosynthesis (cofactor biosynthesis) in Lophium mytilinum.
